D-gluconate degradation in Rotaria socialis

Class: Carbohydrate acid metabolism. Proteins placed by automatic annotation (unreviewed entries).

Member: gluconokinase (EC 2.7.1.12). Genes: UJA718_LOCUS9811 (A0A818B1P7)
  D-gluconate + ATP = 6-phospho-D-gluconate + ADP + H(+) [RHEA:19433]
